Lipoprotein biosynthesis (diacylglyceryl transfer) in Cellulomonas denverensis

Class: Protein modification. Proteins placed by automatic annotation (unreviewed entries).

Member: phosphatidylglycerol--prolipoprotein diacylglyceryl transferase (EC 2.5.1.145). Genes: lgt (HGA03_03925, A0A7X6KT45), lgt (HGA03_17140, A0A7X6KYD0)
  L-cysteinyl-[prolipoprotein] + a 1,2-diacyl-sn-glycero-3-phospho-(1'-sn-glycerol) = an S-1,2-diacyl-sn-glyceryl-L-cysteinyl-[prolipoprotein] + sn-glycerol 1-phosphate + H(+) [RHEA:56712]
